L-cysteine biosynthesis in Sphingobium ummariense RL-3

Class: Amino-acid biosynthesis. Proteins placed by automatic annotation (unreviewed entries).

Sub-pathway: L-cysteine from L-serine
Step 2 of 2: cysteine synthase (EC 2.5.1.47). Genes: M529_12325 (T0KEN7)
  O-acetyl-L-serine + hydrogen sulfide = L-cysteine + acetate [RHEA:14829]
